Activation of pre-replication complex

Organism: Lupinus angustifolius
Source: Plant Reactome R-LAN-9645850

Inferred computationally, by protein orthology, from the curated rice pathway; names of forms and residue numbers follow that pathway's proteins.

Parent pathway: G1/S transition

Steps in order:

(1) Association of TOPBP1 with CDC45
Reaction: LOC109352522 + TOPBP1 -> TOPBP1:CDC45
Takes place in: nucleoplasm
Where:
  TOPBP1 = any of LOC109336174, LOC109357127
  TOPBP1:CDC45 = complex of LOC109352522, TOPBP1
Followed by: step 2

(2) Recruitment of CDC45
Reaction: MCM10:active pre-RC + TOPBP1:CDC45 [nucleoplasm] -> MCM10:active pre-RC:CDC45:TOPBP1 [nucleoplasm]
Where:
  MCM10:active pre-RC = complex of MCM2-7, origin of replication, LOC109344082, ORC1-6
  MCM2-7 = complex of LOC109357129, LOC109362809, Ghost homologue of MCM4, LOC109362959, LOC109330166, LOC109331732
  ORC1-6 = complex of LOC109351323, LOC109359001, LOC109325282, LOC109335089, LOC109343382, Homologues of ORC6
  Homologues of ORC6 = any of LOC109340229, LOC109356081
  MCM10:active pre-RC:CDC45:TOPBP1 = complex of TOPBP1:CDC45, MCM10:active pre-RC
Followed by: step 3

(3) Association of RPA proteins with Pre-RC at origin
Reaction: MCM10:active pre-RC:CDC45:TOPBP1 + RPA-B + RPA-C -> MCM10:active pre-RC:CDC45:TOPBP1:RPA-BC
Takes place in: nucleoplasm
Where:
  RPA-B = complex of Homologues of RPA1B, Homologues of RPA2A, LOC109348313
  Homologues of RPA1B = any of LOC109344583, LOC109353828
  Homologues of RPA2A = any of LOC109350703, LOC109357776, LOC109362656
  RPA-C = complex of LOC109348313, Ghost homologue of RPA1C, Ghost homologue of RPA2C
  MCM10:active pre-RC:CDC45:TOPBP1:RPA-BC = complex of MCM10:active pre-RC:CDC45:TOPBP1, RPA-B, RPA-C
Followed by: step 5, step 4

(4) Binding of DNA polymerase epsilon at origin
Reaction: origin of replication + POLE -> POLE:origin complex
Takes place in: nucleoplasm
Activated by: MCM10:active pre-RC:CDC45:TOPBP1:RPA-BC
Where:
  POLE = complex of Ghost homologue of POLE1, LOC109343084
  POLE:origin complex = complex of POLE, origin of replication
Followed by: step 5

(5) Binding of DNA polymerase alpha:primase at origin
Reaction: DNA polymerase alpha:primase + POLE:origin complex -> DNA polymerase alpha:primase:POLE:origin complex
Takes place in: nucleoplasm
Where:
  DNA polymerase alpha:primase = complex of LOC109331346, LOC109333915, TanjilG_18166, Ghost homologue of POLA4
  DNA polymerase alpha:primase:POLE:origin complex = complex of LOC109331346, LOC109333915, TanjilG_18166, Ghost homologue of POLA4, 2 Ghost homologue of POLE1, Ghost homologue of POLE2, LOC109343084, origin of replication
Leads on, in another pathway, to: Synthesis of 6-10 nucelotide RNA primer at origin (in DNA replication Initiation)

(6) Displacement of CDC6 from pre-replication complex
Reaction: Pre-RC -> Origin:ORC:MCM2-7 + Homologues of CDC6
Takes place in: nucleoplasm
Where:
  Pre-RC = complex of 2 MCM2-7, ORC1-6, Homologues of CDC6
  Homologues of CDC6 = any of LOC109356684, LOC109338931
  Origin:ORC:MCM2-7 = complex of 2 MCM2-7, Origin of replication:ORC1-6
  Origin of replication:ORC1-6 = complex of ORC1-6, origin of replication
Followed by: step 7

(7) Association of MCM10 with pre-replication complex
Reaction: Origin:ORC:MCM2-7 [nucleoplasm] + LOC109344082 [nucleoplasm] -> MCM10:active pre-RC

Members (28): LOC109325282, LOC109330166, LOC109331346, LOC109331732, LOC109333915, LOC109335089, LOC109336174, LOC109338931, LOC109340229, LOC109343084, LOC109343382, LOC109344082, LOC109344583, LOC109348313, LOC109350703, LOC109351323, LOC109352522, LOC109353828, LOC109356081, LOC109356684, LOC109357127, LOC109357129, LOC109357776, LOC109359001, LOC109362656, LOC109362809, LOC109362959, TanjilG_18166